A KEGG organism pathway
Organism: Caldilinea aerophila (Prokaryotes > Bacteria > Chloroflexota > Caldilinea)
Projected from a reference pathway through KEGG orthologs, so not all of it need apply to this organism.

## Reaction sequence 1
Step 1: Propanoyl-CoA => (S)-Methylmalonyl-CoA. ATP + Propanoyl-CoA + HCO3- <=> ADP + Orthophosphate + (S)-Methylmalonyl-CoA (R01859, EC 6.4.1.3). Catalysed by propionyl-CoA carboxylase beta subunit: pccB (CLDAP_21610).
Step 2: (S)-Methylmalonyl-CoA <=> (R)-Methylmalonyl-CoA. (R)-Methylmalonyl-CoA <=> (S)-Methylmalonyl-CoA (R02765, EC 5.1.99.1). Catalysed by methylmalonyl-CoA/ethylmalonyl-CoA epimerase: CLDAP_02760.
Step 3: (R)-Methylmalonyl-CoA <=> Succinyl-CoA (R00833, EC 5.4.99.2). Catalysed by methylmalonyl-CoA mutase, N-terminal domain: CLDAP_17630, CLDAP_17870; methylmalonyl-CoA mutase, C-terminal domain: CLDAP_14980.

## Further reactions
Propenoyl-CoA <=> 3-Hydroxypropionyl-CoA. 3-Hydroxypropionyl-CoA <=> Propenoyl-CoA + H2O (R03045, EC 4.2.1.17). Catalysed by enoyl-CoA hydratase: echA (CLDAP_07100).
3-Oxopropanoate => Acetyl-CoA. 3-Oxopropanoate + CoA + NAD+ <=> Acetyl-CoA + CO2 + NADH + H+ (R00705, EC 1.2.1.18, 1.2.1.27). Catalysed by malonate-semialdehyde dehydrogenase (acetylating) / methylmalonate-semialdehyde dehydrogenase: mmsA (CLDAP_26230).
3-Oxopropanoate => Acetyl-CoA. 3-Oxopropanoate + CoA + NADP+ <=> Acetyl-CoA + CO2 + NADPH + H+ (R00706, EC 1.2.1.18). Catalysed by malonate-semialdehyde dehydrogenase (acetylating) / methylmalonate-semialdehyde dehydrogenase: mmsA.
Propanoyl-CoA <=> Propionyladenylate. Propionyladenylate + CoA <=> AMP + Propanoyl-CoA (R00926, EC 6.2.1.1). Catalysed by acetyl-CoA synthetase: acs (CLDAP_25010), acsA (CLDAP_19190), acsA (CLDAP_10120), acsA (CLDAP_10130).
Propionyladenylate <=> Propanoate. ATP + Propanoate <=> Diphosphate + Propionyladenylate (R01354, EC 6.2.1.1). Catalysed by acetyl-CoA synthetase: acs, acsA.
Thiamin diphosphate + 2-Oxobutanoate => 2-(alpha-Hydroxypropyl)thiamine diphosphate. 2-Oxobutanoate + Thiamin diphosphate <=> 2-(alpha-Hydroxypropyl)thiamine diphosphate + CO2 (R10996, EC 1.2.4.4). Catalysed by 2-oxoisovalerate dehydrogenase E1 component: acoA_acoB (CLDAP_19200), CLDAP_34870.
2-(alpha-Hydroxypropyl)thiamine diphosphate + Enzyme N6-(lipoyl)lysine <=> Enzyme N6-(S-propyldihydrolipoyl)lysine + Thiamin diphosphate (R10997, EC 1.2.4.4). Catalysed by 2-oxoisovalerate dehydrogenase E1 component: acoA_acoB, CLDAP_34870.
Enzyme N6-(S-propyldihydrolipoyl)lysine => Enzyme N6-(dihydrolipoyl)lysine + Propanoyl-CoA. Propanoyl-CoA + Enzyme N6-(dihydrolipoyl)lysine <=> CoA + Enzyme N6-(S-propyldihydrolipoyl)lysine (R10998, EC 2.3.1.168). Catalysed by 2-oxoisovalerate dehydrogenase E2 component (dihydrolipoyl transacylase): bkdB (CLDAP_39190), CLDAP_15950.
Enzyme N6-(dihydrolipoyl)lysine => Enzyme N6-(lipoyl)lysine. Enzyme N6-(dihydrolipoyl)lysine + NAD+ <=> Enzyme N6-(lipoyl)lysine + NADH + H+ (R07618, EC 1.8.1.4). Catalysed by dihydrolipoyl dehydrogenase: lpd (CLDAP_39200).
Propenoyl-CoA => Propanoyl-CoA. Propanoyl-CoA + NADP+ <=> Propenoyl-CoA + NADPH + H+ (R00919, EC 1.3.1.-). Catalysed by acrylyl-CoA reductase (NADPH): CLDAP_23680.
beta-Alanine <=> 3-Oxopropanoate. beta-Alanine + 2-Oxoglutarate <=> 3-Oxopropanoate + L-Glutamate (R00908, EC 2.6.1.19). Catalysed by 4-aminobutyrate aminotransferase: gabT (CLDAP_05420), gabT (CLDAP_19050); 4-aminobutyrate aminotransferase / (S)-3-amino-2-methylpropionate transaminase / 5-aminovalerate transaminase: gabT (CLDAP_12960).
Acetyl-CoA => Malonyl-CoA. ATP + Acetyl-CoA + HCO3- <=> ADP + Orthophosphate + Malonyl-CoA (R00742, EC 6.4.1.2). Catalysed by acetyl-CoA carboxylase, biotin carboxylase subunit: CLDAP_21630, accC (CLDAP_07670).
(S)-Methylmalonyl-CoA => Propanoyl-CoA. (S)-Methylmalonyl-CoA <=> Propanoyl-CoA + CO2 (R00923, EC 4.1.1.-). Catalysed by methylmalonyl-CoA decarboxylase: CLDAP_04890.
(S)-Methylmalonate semialdehyde => Propanoyl-CoA. (S)-Methylmalonate semialdehyde + CoA + NAD+ <=> Propanoyl-CoA + CO2 + NADH + H+ (R00935, EC 1.2.1.27). Catalysed by malonate-semialdehyde dehydrogenase (acetylating) / methylmalonate-semialdehyde dehydrogenase: mmsA.
Succinate <=> Succinyl-CoA. ATP + Succinate + CoA <=> ADP + Orthophosphate + Succinyl-CoA (R00405, EC 6.2.1.5). Catalysed by succinyl-CoA synthetase alpha subunit: sucD (CLDAP_18020); succinyl-CoA synthetase beta subunit: sucC (CLDAP_18010).
2-Hydroxybutanoic acid <=> 2-Oxobutanoate. 2-Hydroxybutanoic acid + NAD+ <=> 2-Oxobutanoate + NADH + H+ (R01000, EC 1.1.1.27). Catalysed by L-lactate dehydrogenase: ldh (CLDAP_29010).

The pathway described above: Propanoate metabolism - Caldilinea aerophila
KEGG pathway cap00640
Class: Metabolism > Carbohydrate metabolism
